Organism: Eubacterium uniforme. Proteins placed by automatic annotation (unreviewed entries).

Sub-pathway: L-tryptophan from chorismate
Step 1 of 5: anthranilate synthase (EC 4.1.3.27). Genes: trpE (SAMN02745111_00199, A0A1T4V5C7)
  chorismate + L-glutamine = anthranilate + pyruvate + L-glutamate + H(+) [RHEA:21732]
Step 2 of 5: anthranilate phosphoribosyltransferase (EC 2.4.2.18). Genes: trpD (SAMN02745111_00201, A0A1T4V5M0)
  N-(5-phospho-beta-D-ribosyl)anthranilate + diphosphate = 5-phospho-alpha-D-ribose 1-diphosphate + anthranilate [RHEA:11768]
Step 3 of 5: phosphoribosylanthranilate isomerase (EC 5.3.1.24). Genes: trpF (SAMN02745111_00203, A0A1T4V5C0)
  N-(5-phospho-beta-D-ribosyl)anthranilate = 1-(2-carboxyphenylamino)-1-deoxy-D-ribulose 5-phosphate [RHEA:21540]
Step 4 of 5: indole-3-glycerol-phosphate synthase (EC 4.1.1.48). Genes: trpC (SAMN02745111_00202, A0A1T4V5K8)
  1-(2-carboxyphenylamino)-1-deoxy-D-ribulose 5-phosphate + H(+) = (1S,2R)-1-C-(indol-3-yl)glycerol 3-phosphate + CO2 + H2O [RHEA:23476]
Step 5 of 5: tryptophan synthase (EC 4.2.1.20). Genes: trpA (SAMN02745111_00205, A0A1T4V5N0), trpB (SAMN02745111_00204, A0A1T4V6N3)
  (1S,2R)-1-C-(indol-3-yl)glycerol 3-phosphate + L-serine = D-glyceraldehyde 3-phosphate + L-tryptophan + H2O [RHEA:10532]

Pathway: L-tryptophan biosynthesis (amino-acid biosynthesis) in Eubacterium uniforme.
